Peptidoglycan biosynthesis in Dyadobacter frigoris

Class: Cell wall biogenesis. Proteins placed by automatic annotation (unreviewed entries).

Member: UDP-N-acetylmuramate dehydrogenase (EC 1.3.1.98). Genes: murB (FDK13_00910, A0A4U6DAQ0)
  UDP-N-acetyl-alpha-D-muramate + NADP(+) = UDP-N-acetyl-3-O-(1-carboxyvinyl)-alpha-D-glucosamine + NADPH + H(+) [RHEA:12248]
Member: glutamate racemase (EC 5.1.1.3). Genes: murI (FDK13_15595, A0A4U6D9Z1)
  L-glutamate = D-glutamate [RHEA:12813]
Member: UDP-N-acetylmuramoyl-L-alanine--D-glutamate ligase (EC 6.3.2.9). Genes: murD (FDK13_15750, A0A4U6DA22)
  UDP-N-acetyl-alpha-D-muramoyl-L-alanine + D-glutamate + ATP = UDP-N-acetyl-alpha-D-muramoyl-L-alanyl-D-glutamate + ADP + phosphate + H(+) [RHEA:16429]
Member: UDP-N-acetylglucosamine 1-carboxyvinyltransferase (EC 2.5.1.7). Genes: murA (FDK13_23130, A0A4U6CZD4)
  phosphoenolpyruvate + UDP-N-acetyl-alpha-D-glucosamine = UDP-N-acetyl-3-O-(1-carboxyvinyl)-alpha-D-glucosamine + phosphate [RHEA:18681]
Member: UDP-N-acetylmuramate--L-alanine ligase (EC 6.3.2.8). Genes: murC (FDK13_15735, A0A4U6D4I9)
  UDP-N-acetyl-alpha-D-muramate + L-alanine + ATP = UDP-N-acetyl-alpha-D-muramoyl-L-alanine + ADP + phosphate + H(+) [RHEA:23372]
Member: UDP-N-acetylmuramoyl-L-alanyl-D-glutamate--2,6-diaminopimelate ligase (EC 6.3.2.13). Genes: murE (FDK13_16455, A0A4U6D4W8)
  UDP-N-acetyl-alpha-D-muramoyl-L-alanyl-D-glutamate + meso-2,6-diaminopimelate + ATP = UDP-N-acetyl-alpha-D-muramoyl-L-alanyl-gamma-D-glutamyl-meso-2,6-diaminopimelate + ADP + phosphate + H(+) [RHEA:23676]
Member: peptidoglycan glycosyltransferase (EC 2.4.99.28). Genes: mtgA (FDK13_26270, A0A4U6D3I2)
  [GlcNAc-(1->4)-Mur2Ac(oyl-L-Ala-gamma-D-Glu-L-Lys-D-Ala-D-Ala)](n)-di-trans,octa-cis-undecaprenyl diphosphate + beta-D-GlcNAc-(1->4)-Mur2Ac(oyl-L-Ala-gamma-D-Glu-L-Lys-D-Ala-D-Ala)-di-trans,octa-cis-undecaprenyl diphosphate = [GlcNAc-(1->4)-Mur2Ac(oyl-L-Ala-gamma-D-Glu-L-Lys-D-Ala-D-Ala)](n+1)-di-trans,octa-cis-undecaprenyl diphosphate + di-trans,octa-cis-undecaprenyl diphosphate + H(+) [RHEA:23708]
Member: UDP-N-acetylmuramoyl-tripeptide--D-alanyl-D-alanine ligase (EC 6.3.2.10). Genes: murF (FDK13_06295, A0A4U6D9I1)
  D-alanyl-D-alanine + UDP-N-acetyl-alpha-D-muramoyl-L-alanyl-gamma-D-glutamyl-meso-2,6-diaminopimelate + ATP = UDP-N-acetyl-alpha-D-muramoyl-L-alanyl-gamma-D-glutamyl-meso-2,6-diaminopimeloyl-D-alanyl-D-alanine + ADP + phosphate + H(+) [RHEA:28374]
Member: phospho-N-acetylmuramoyl-pentapeptide-transferase (EC 2.7.8.13). Genes: mraY (FDK13_16460, A0A4U6D5D8)
  UDP-N-acetyl-alpha-D-muramoyl-L-alanyl-gamma-D-glutamyl-meso-2,6-diaminopimeloyl-D-alanyl-D-alanine + di-trans,octa-cis-undecaprenyl phosphate = di-trans,octa-cis-undecaprenyl diphospho-N-acetyl-alpha-D-muramoyl-L-alanyl-D-glutamyl-meso-2,6-diaminopimeloyl-D-alanyl-D-alanine + UMP [RHEA:28386]
Member: undecaprenyldiphospho-muramoylpentapeptide beta-N-acetylglucosaminyltransferase (EC 2.4.1.227). Genes: murG (FDK13_15740, A0A4U6D1U4)
  di-trans,octa-cis-undecaprenyl diphospho-N-acetyl-alpha-D-muramoyl-L-alanyl-D-glutamyl-meso-2,6-diaminopimeloyl-D-alanyl-D-alanine + UDP-N-acetyl-alpha-D-glucosamine = di-trans,octa-cis-undecaprenyl diphospho-[N-acetyl-alpha-D-glucosaminyl-(1->4)]-N-acetyl-alpha-D-muramoyl-L-alanyl-D-glutamyl-meso-2,6-diaminopimeloyl-D-alanyl-D-alanine + UDP + H(+) [RHEA:31227]
Other members. Genes: FDK13_31980 (A0A4U6CYM3), FDK13_09285 (A0A4U6D4E0), amj (FDK13_23675, A0A4V6BIG5), FDK13_06865 (A0A4V6BJF3), FDK13_08420 (A0A4V6BJN1)
